Riboflavin biosynthesis in Luteimonas terrae

Class: Cofactor biosynthesis. Proteins placed by automatic annotation (unreviewed entries).

Sub-pathway: 2-hydroxy-3-oxobutyl phosphate from D-ribulose 5-phosphate
Step 1 of 1: 3,4-dihydroxy-2-butanone-4-phosphate synthase (EC 4.1.99.12). Genes: ribB (E2F49_12540, A0A4R5U6W8)
  D-ribulose 5-phosphate = (2S)-2-hydroxy-3-oxobutyl phosphate + formate + H(+) [RHEA:18457]

Sub-pathway: 5-amino-6-(D-ribitylamino)uracil from GTP
Step 2 of 4: diaminohydroxyphosphoribosylaminopyrimidine deaminase (EC 3.5.4.26); 5-amino-6-(5-phosphoribosylamino)uracil reductase (EC 1.1.1.193). Genes: ribD (E2F49_12530, A0A4R5U6X4)
  2,5-diamino-6-hydroxy-4-(5-phosphoribosylamino)-pyrimidine + H2O + H(+) = 5-amino-6-(5-phospho-D-ribosylamino)uracil + NH4(+) [RHEA:21868]
  5-amino-6-(5-phospho-D-ribitylamino)uracil + NADP(+) = 5-amino-6-(5-phospho-D-ribosylamino)uracil + NADPH + H(+) [RHEA:17845]

Sub-pathway: riboflavin from 2-hydroxy-3-oxobutyl phosphate and 5-amino-6-(D-ribitylamino)uracil
Step 1 of 2: 6,7-dimethyl-8-ribityllumazine synthase (EC 2.5.1.78). Genes: ribH (E2F49_12545, A0A4R5U7I0)
  (2S)-2-hydroxy-3-oxobutyl phosphate + 5-amino-6-(D-ribitylamino)uracil = 6,7-dimethyl-8-(1-D-ribityl)lumazine + phosphate + 2 H2O + H(+) [RHEA:26152]
